Organism: Allosphingosinicella deserti. Proteins placed by automatic annotation (unreviewed entries).

Sub-pathway: dUMP from dCTP (dUTP route)
Step 1 of 2: dCTP deaminase (EC 3.5.4.13). Genes: dcd (C7I55_13240, A0A2P7QNL4)
  dCTP + H2O + H(+) = dUTP + NH4(+) [RHEA:22680]
Step 2 of 2: dUTP diphosphatase (EC 3.6.1.23). Genes: dut (C7I55_20360, A0A2P7QJC1)
  dUTP + H2O = dUMP + diphosphate + H(+) [RHEA:10248]

Pathway: dUMP biosynthesis (pyrimidine metabolism) in Allosphingosinicella deserti.
